# RNA processing > RNA surveillance > exosome complex > associated co-factor activities

Organism: Tarenaya hassleriana
Source: MapMan bin assignment (PLAZA 5.0)

RNA processing > RNA surveillance > exosome complex > associated co-factor activities > exoribonuclease (RRP6L) (3):
- THA.LOC104804880
- THA.LOC104821442
- THA.LOC104826151

RNA processing > RNA surveillance > exosome complex > associated co-factor activities > exoribonuclease (Dis3/RRP44) (1):
- THA.LOC104819712

RNA processing > RNA surveillance > exosome complex > associated co-factor activities > Nuclear Exosome Targeting (NEXT) activation complex (6):
THA.LOC104809621, THA.LOC104815315, THA.LOC104822697, THA.LOC104815789, THA.LOC104808911, THA.LOC104805556

RNA processing > RNA surveillance > exosome complex > associated co-factor activities > RNA degradation surveillance factor (SOP1) (1):
THA.LOC104812079

RNA processing > RNA surveillance > exosome complex > associated co-factor activities > poly(A) RNA polymerase (TRF4) (1):
THA.LOC104799923

RNA processing > RNA surveillance > exosome complex > associated co-factor activities > SUPERKILLER (SKI) regulation complex (5):
THA.LOC104814967 THA.LOC104803321 THA.LOC104820014 THA.LOC104814901 THA.LOC104812025

RNA processing > RNA surveillance > exosome complex > associated co-factor activities > regulatory cofactor (RST1) (1):
THA.LOC104825324

RNA processing > RNA surveillance > exosome complex > associated co-factor activities > regulatory cofactor (RIPR) (1):
- THA.LOC104801157

Identifier: 16.4.1.2
Parent bin: RNA processing > RNA surveillance > exosome complex
Child terms with annotated genes: RNA processing > RNA surveillance > exosome complex > associated co-factor activities > exoribonuclease (RRP6L) (3); RNA processing > RNA surveillance > exosome complex > associated co-factor activities > exoribonuclease (Dis3/RRP44) (1); RNA processing > RNA surveillance > exosome complex > associated co-factor activities > Nuclear Exosome Targeting (NEXT) activation complex (6); RNA processing > RNA surveillance > exosome complex > associated co-factor activities > RNA degradation surveillance factor (SOP1) (1); RNA processing > RNA surveillance > exosome complex > associated co-factor activities > poly(A) RNA polymerase (TRF4) (1); RNA processing > RNA surveillance > exosome complex > associated co-factor activities > SUPERKILLER (SKI) regulation complex (5); RNA processing > RNA surveillance > exosome complex > associated co-factor activities > regulatory cofactor (RST1) (1); RNA processing > RNA surveillance > exosome complex > associated co-factor activities > regulatory cofactor (RIPR) (1)
